A KEGG organism pathway
Organism: Francisella opportunistica (Prokaryotes > Bacteria > other Gammaproteobacteria > Francisella)
Derived from the reference map by orthology, which does not show that the pathway is active here.

## Reaction sequence 1 (genes listed for only part of it)
1. D-Glucose 1-phosphate => dTDP-glucose. dTTP + D-Glucose 1-phosphate <=> Diphosphate + dTDP-glucose (R02328, EC 2.7.7.24). Catalysed by glucose-1-phosphate thymidylyltransferase: rfbA (CGC45_01840).
2. dTDP-glucose => dTDP-4-oxo-6-deoxy-D-glucose. dTDP-glucose <=> dTDP-4-oxo-6-deoxy-D-glucose + H2O (R06513, EC 4.2.1.46). Catalysed by dTDP-glucose 4,6-dehydratase: rfbB (CGC45_01855).
3. dTDP-4-oxo-6-deoxy-D-glucose => dTDP-4-dehydro-beta-L-rhamnose. Reaction R06514. No gene is listed for this step.
4. dTDP-4-dehydro-beta-L-rhamnose => dTDP-L-rhamnose. Reaction R02777. No gene is listed for this step.

## Further reactions
  D-Glucose 1-phosphate <=> D-Glucose 6-phosphate (R08639, EC 5.4.2.2). Catalysed by phosphoglucomutase: CGC45_06435.
  1D-myo-Inositol 3-phosphate => myo-Inositol. 1D-myo-Inositol 3-phosphate + H2O <=> myo-Inositol + Orthophosphate (R01187, EC 3.1.3.25). Catalysed by myo-inositol-1(or 4)-monophosphatase: CGC45_02235.
  D-Glucose => D-Glucose 6-phosphate. ATP + D-Glucose <=> ADP + D-Glucose 6-phosphate (R00299, EC 2.7.1.2). Catalysed by glucokinase: glk (CGC45_06740); glucokinase: CGC45_02675, CGC45_02670.

## Compounds on the reference map, across all species
D-Glucose; D-Glucose 6-phosphate; D-Glucose 1-phosphate; myo-Inositol; Streptomycin; dTDP-4-dehydro-beta-L-rhamnose; 2,4,6/3,5-Pentahydroxycyclohexanone; dTDP-glucose; Streptidine 6-phosphate; Streptomycin 6-phosphate; 1-Amino-1-deoxy-scyllo-inositol; Dihydrostreptomycin 6-phosphate; 1-Amino-1-deoxy-scyllo-inositol 4-phosphate; 1-Guanidino-1-deoxy-scyllo-inositol 4-phosphate; 1D-1-Guanidino-3-amino-1,3-dideoxy-scyllo-inositol; dTDP-L-rhamnose; dTDP-L-dihydrostreptose; 1D-myo-Inositol 3-phosphate; 1-Guanidino-1-deoxy-scyllo-inositol; 1D-1-Guanidino-1-deoxy-3-dehydro-scyllo-inositol; O-(1->4)-alpha-L-Dihydrostreptosyl-streptidine 6-phosphate; NDP-N-methyl-L-glucosamine; N1-Amidinostreptamine 6-phosphate; dTDP-4-oxo-6-deoxy-D-glucose

Name of this pathway: Streptomycin biosynthesis - Francisella opportunistica
KEGG pathway foo00521
Class: Metabolism > Biosynthesis of other secondary metabolites

Streptomycin is an aminocyclitol-aminoglycoside antibiotic produced by Streptomyces griseus. Streptomycin consists of aminocyclitol (streptidine), 6-deoxyhexose (streptose), and N-methyl-L-glucosamine moieties, which are formed by independent biosynthetic pathways. All of the moieties are derived from D-glucose. The streptidine moiety is synthesized via myo-inositol, which is then oxidized at C-1 and transaminated to give scyllo-inosamine. After phosphorylation, the compound is transamidinated by arginine. The same procedure is repeated at the C-3 position. The streptose moiety is made from D-glucose via a dTDP-glucose pathway. The exact biosynthetic route for the N-methyl-L-glucosamine moiety is unknown, though the biosynthetic gene cluster have been proposed.

## Related pathways
  Polyketide sugar unit biosynthesis
